FAD biosynthesis in Altericroceibacterium endophyticum

Class: Cofactor biosynthesis. Proteins placed by automatic annotation (unreviewed entries).

Sub-pathway: FAD from FMN
Step 1 of 1: FAD synthase (EC 2.7.7.2); riboflavin kinase (EC 2.7.1.26). Genes: GRI91_08165 (A0A6I4T498)
  FMN + ATP + H(+) = FAD + diphosphate [RHEA:17237]
  riboflavin + ATP = FMN + ADP + H(+) [RHEA:14357]
